# Cell cycle organisation > germline development > male germ cell division

Organism: Aquilegia oxysepala
Source: MapMan bin assignment (PLAZA 5.0)

Cell cycle organisation > germline development > male germ cell division > transcription factor (DUO1) (2):
Aqoxy1G03180, Aqoxy3G02808

Cell cycle organisation > germline development > male germ cell division > regulatory factor (DAZ) (1):
Aqoxy6G01686

Cell cycle organisation > germline development > male germ cell division > regulatory factor (DUO3) (1):
Aqoxy1G00468

Cell cycle organisation > germline development > male germ cell division > E3 ubiquitin protein ligase (APD) (2):
Aqoxy6G02827, Aqoxy4G02557

Identifier: 13.7.1
Parent bin: Cell cycle organisation > germline development
Child terms with annotated genes: Cell cycle organisation > germline development > male germ cell division > transcription factor (DUO1) (2); Cell cycle organisation > germline development > male germ cell division > regulatory factor (DAZ) (1); Cell cycle organisation > germline development > male germ cell division > regulatory factor (DUO3) (1); Cell cycle organisation > germline development > male germ cell division > E3 ubiquitin protein ligase (APD) (2)
